Pathway: Viral life cycle - HIV-1 - Diaphorina citri (Asian citrus psyllid)
KEGG pathway dci03250
Organism: Diaphorina citri (Asian citrus psyllid) (Eukaryotes > Animals > Insects > other Insecta)
Projected from a reference pathway through KEGG orthologs, so not all of it need apply to this organism.
Class: Genetic Information Processing > Information processing in viruses

## Interactions and regulation (reference wiring, genes placed by orthology)
- Key: -> activation, -| inhibition, => induced expression, =| repressed expression, --- binding, -+- dissociation, ..> indirect effect, -/- lost interaction, ... state change.
- 103509025 [HGS] --- TSG101
- Tnpo-SR --- 103523636 [CPSF6_7]
- 103523636 [CPSF6_7] --- Tnpo-SR
- Cdk9 phosphorylates Nelf-A group (Nelf-A, NELF-B, TH1, Nelf-E) and spt4/103516678 [SUPT5H]/113472456 [SUPT5H]

## Genes
- BicD (103514555): protein bicaudal D [K18739]
- 103507198: uncharacterized protein LOC103507198 [K25057]
- 103509541: hepatoma-derived growth factor-related protein 2 [K25057]
- 103504931: peptidyl-prolyl cis-trans isomerase NIMA-interacting 1 [K09578; EC 5.2.1.8]
- 103513844: SWI/SNF-related matrix-associated actin-dependent regulator of chromatin subfamily B member 1-A-like isoform X1 [K11648]
- 103513867: SWI/SNF-related matrix-associated actin-dependent regulator of chromatin subfamily B member 1-A-like [K11648]
- 103523636: cleavage and polyadenylation specificity factor subunit CG7185-like [K14398]
- Tnpo-SR (103518471): transportin-3 [K15436]
- 103521401: uncharacterized protein LOC103521401 [K14754]
- Nup153 (103516372): nuclear pore complex protein Nup153 [K14296]
- 103518601: histone acetyltransferase p300 [K04498; EC 2.3.1.48]
- Cdk9 (103518456): cyclin-dependent kinase 9 [K02211; EC 2.7.11.22, 2.7.11.23]
- Nelf-A (103510613): negative elongation factor A [K15179]
- NELF-B (103507393): negative elongation factor B [K15180]
- TH1 (108253706): negative elongation factor D [K15181]
- Nelf-E (103520608): negative elongation factor E isoform X1 [K15182]
- spt4 (108253399): transcription elongation factor SPT4 [K15171]
- 103516678: transcription elongation factor SPT5 [K15172]
- 113472456: transcription elongation factor SPT5-like [K15172]
- 103520938: LOW QUALITY PROTEIN: GTP-binding nuclear protein Ran-like [K07936]
- 103520939: GTP-binding nuclear protein Ran [K07936]
- 103509025: hepatocyte growth factor-regulated tyrosine kinase substrate [K12182]
- TSG101 (103505134): tumor susceptibility gene 101 protein [K12183]
- Vps20 (103513114): charged multivesicular body protein 6 [K12195]
- shrb (103507316): charged multivesicular body protein 4c isoform X1 [K12194]
- 103509123: programmed cell death 6-interacting protein [K12200]
- 103515635: programmed cell death 6-interacting protein [K12200]
- 103512383: vacuolar protein sorting-associated protein 4B [K12196]
